Phenylalanine, tyrosine and tryptophan biosynthesis in Butyrivibrio sp. CAG:318 (metagenomic species pangenome msp_0294)
Subsystem of Gut microbiome atlas model msp_0294, a genome-scale metabolic model of Butyrivibrio sp. CAG:318 (metagenomic species pangenome msp_0294). It holds 17 reactions.
The model file names no subsystems; reactions are grouped by the subsystem or pathway that their identifiers have in BiGG, VMH, KEGG or MetaCyc, so a group may be only a fragment of its pathway.

reaction | equation | compartment | EC | gene rule | PMID
L-Serine hydro-lyase (adding indoleglycerol-phosphate) | L-Serine + indol -> H2O + L-Tryptophan | cytosol | 4.2.1.20 | - | -
L-Arogenate hydro-lyase (decarboxylating) | H+ + Pretyrosine -> H2O + CO2 + L-Phenylalanine | cytosol | 4.2.1.51, 4.2.1.91 | - | -
Phosphoenolpyruvate:D-erythrose-4-phosphate | H2O + Phosphoenolpyruvate + D-Erythrose4-phosphate -> Phosphate + H+ + DAHP | cytosol | 2.5.1.54, 4.1.2.15 | - | -
2-Dehydro-3-deoxy-D-arabino-heptonate 7-phosphate phosphate-lyase | DAHP -> Phosphate + H+ + 5-Dehydroquinate | cytosol | 4.2.3.4, 4.6.1.3 | - | -
3-Dehydroquinate hydro-lyase | 5-Dehydroquinate -> H2O + 3-Dehydroshikimate | cytosol | 4.2.1.10 | - | -
(1S,2R)-1-C-(indol-3-yl)glycerol 3-phosphate | Glyceraldehyde3-phosphate + indol -> Indoleglycerol phosphate | cytosol | 4.1.2.8, 4.2.1.20 | - | -
ATP:shikimate 3-phosphotransferase | ATP + Shikimate -> ADP + 3-phosphoshikimate | cytosol | 2.7.1.71 | - | -
Phosphoenolpyruvate:3-phosphoshikimate | Phosphoenolpyruvate + 3-phosphoshikimate <-> Phosphate + H+ + 5-O--1-Carboxyvinyl-3-phosphoshikimate | cytosol | 2.5.1.19 | - | -
5-O-(1-Carboxyvinyl)-3-phosphoshikimate phosphate-lyase | 5-O--1-Carboxyvinyl-3-phosphoshikimate -> Phosphate + H+ + Chorismate | cytosol | 4.2.3.5 | - | -
Chorismate pyruvate-lyase (amino-accepting) | NH3 + Chorismate -> H2O + Pyruvate + H+ + Anthranilate | cytosol | 4.1.3.27 | - | -
N-(5-Phospho-D-ribosyl)anthranilate:pyrophosphate | Anthranilate + PRPP -> PPi + N-5-phosphoribosyl-anthranilate | cytosol | 2.4.2.18 | - | -
N-(5-Phospho-beta-D-ribosyl)anthranilate ketol-isomerase | N-5-phosphoribosyl-anthranilate <-> 1-(2-carboxyphenylamino)-1-deoxyribulose 5-phosphate | cytosol | 5.3.1.24 | - | -
1-(2-Carboxyphenylamino)-1-deoxy-D-ribulose-5-phosphate | H+ + 1-(2-carboxyphenylamino)-1-deoxyribulose 5-phosphate -> H2O + CO2 + Indoleglycerol phosphate | cytosol | 4.1.1.48 | - | -
Chorismate pyruvate-lyase (amino-accepting) | L-Glutamine + Chorismate -> Pyruvate + L-Glutamate + H+ + Anthranilate | cytosol | 4.1.3.27 | - | -
Chorismate pyruvatemutase | Chorismate -> Prephenate | cytosol | 5.4.99.5 | - | -
Prephenate hydro-lyase (decarboxylating) | H+ + Prephenate -> H2O + CO2 + Phenylpyruvate | cytosol | 4.2.1.51, 4.2.1.91 | - | -
Prephenate:NAD+ oxidoreductase(decarboxylating) | NAD + Prephenate -> NADH + CO2 + p-hydroxyphenylpyruvate | cytosol | 1.3.1.12, 1.3.1.43, 1.3.1.52 | - | -